A KEGG organism pathway
Organism: Paenibacillus marchantiae (Prokaryotes > Bacteria > Bacilli > Paenibacillus)
Projected from a reference pathway through KEGG orthologs, so not all of it need apply to this organism.

## Reaction sequence 1
1. D-Glucose 1-phosphate => dTDP-glucose. dTTP + D-Glucose 1-phosphate <=> Diphosphate + dTDP-glucose (R02328, EC 2.7.7.24). Catalysed by glucose-1-phosphate thymidylyltransferase: PTQ21_30970.
2. dTDP-glucose => dTDP-4-oxo-6-deoxy-D-glucose. dTDP-glucose <=> dTDP-4-oxo-6-deoxy-D-glucose + H2O (R06513, EC 4.2.1.46). Catalysed by dTDP-glucose 4,6-dehydratase: rfbB (PTQ21_01935), PTQ21_03865.
3. dTDP-4-oxo-6-deoxy-D-glucose <=> dTDP-4-dehydro-beta-L-rhamnose (R06514, EC 5.1.3.13). Catalysed by dTDP-4-dehydrorhamnose 3,5-epimerase: rfbC (PTQ21_01940).
4. dTDP-4-dehydro-beta-L-rhamnose => dTDP-L-rhamnose. dTDP-L-rhamnose + NADP+ <=> dTDP-4-dehydro-beta-L-rhamnose + NADPH + H+ (R02777, EC 1.1.1.133). Catalysed by dTDP-4-dehydrorhamnose reductase: PTQ21_30775, rfbD (PTQ21_01930).

## Further reactions
* D-Glucose 1-phosphate <=> D-Glucose 6-phosphate (R08639, EC 5.4.2.2). Catalysed by phosphoglucomutase: PTQ21_02360.
* 1D-myo-Inositol 3-phosphate => myo-Inositol. 1D-myo-Inositol 3-phosphate + H2O <=> myo-Inositol + Orthophosphate (R01187, EC 3.1.3.25). Catalysed by myo-inositol-1(or 4)-monophosphatase: PTQ21_13505, PTQ21_08580.
* myo-Inositol => 2,4,6/3,5-Pentahydroxycyclohexanone. myo-Inositol + NAD+ <=> 2,4,6/3,5-Pentahydroxycyclohexanone + NADH + H+ (R01183, EC 1.1.1.18). Catalysed by myo-inositol 2-dehydrogenase / D-chiro-inositol 1-dehydrogenase: iolG (PTQ21_06695), PTQ21_03420.
* D-Glucose => D-Glucose 6-phosphate. ATP + D-Glucose <=> ADP + D-Glucose 6-phosphate (R00299, EC 2.7.1.2). Catalysed by glucokinase: PTQ21_28245, PTQ21_06045.

## Compounds on the reference map, across all species
D-Glucose; D-Glucose 6-phosphate; D-Glucose 1-phosphate; myo-Inositol; Streptomycin; dTDP-4-dehydro-beta-L-rhamnose; 2,4,6/3,5-Pentahydroxycyclohexanone; dTDP-glucose; Streptidine 6-phosphate; Streptomycin 6-phosphate; 1-Amino-1-deoxy-scyllo-inositol; Dihydrostreptomycin 6-phosphate; 1-Amino-1-deoxy-scyllo-inositol 4-phosphate; 1-Guanidino-1-deoxy-scyllo-inositol 4-phosphate; 1D-1-Guanidino-3-amino-1,3-dideoxy-scyllo-inositol; dTDP-L-rhamnose; dTDP-L-dihydrostreptose; 1D-myo-Inositol 3-phosphate; 1-Guanidino-1-deoxy-scyllo-inositol; 1D-1-Guanidino-1-deoxy-3-dehydro-scyllo-inositol; O-(1->4)-alpha-L-Dihydrostreptosyl-streptidine 6-phosphate; NDP-N-methyl-L-glucosamine; N1-Amidinostreptamine 6-phosphate; dTDP-4-oxo-6-deoxy-D-glucose

The pathway described above: Streptomycin biosynthesis - Paenibacillus marchantiae
KEGG pathway pmah00521
Class: Metabolism > Biosynthesis of other secondary metabolites

Streptomycin is an aminocyclitol-aminoglycoside antibiotic produced by Streptomyces griseus. Streptomycin consists of aminocyclitol (streptidine), 6-deoxyhexose (streptose), and N-methyl-L-glucosamine moieties, which are formed by independent biosynthetic pathways. All of the moieties are derived from D-glucose. The streptidine moiety is synthesized via myo-inositol, which is then oxidized at C-1 and transaminated to give scyllo-inosamine. After phosphorylation, the compound is transamidinated by arginine. The same procedure is repeated at the C-3 position. The streptose moiety is made from D-glucose via a dTDP-glucose pathway. The exact biosynthetic route for the N-methyl-L-glucosamine moiety is unknown, though the biosynthetic gene cluster have been proposed.

## Modules complete in this genome
* dTDP-L-Rha biosynthesis, Glc-1P => dTDP-L-Rha (M00793)

## Related pathways
* Polyketide sugar unit biosynthesis
